# Protein modification > targeting peptide maturation > mitochondrion > IMP inner mitochondrial membrane signal peptidase heterodimer

Organism: Pisum sativum
Source: MapMan bin assignment (PLAZA 5.0)

Protein modification > targeting peptide maturation > mitochondrion > IMP inner mitochondrial membrane signal peptidase heterodimer > component IMP1 (4):
- Psat4g145400
- Psat1g006560
- Psat6g103920
- Psat4g145440

Protein modification > targeting peptide maturation > mitochondrion > IMP inner mitochondrial membrane signal peptidase heterodimer > component IMP2 (1):
- Psat2g188080

Identifier: 18.11.2.1
Parent bin: Protein modification > targeting peptide maturation > mitochondrion
Child terms with annotated genes: Protein modification > targeting peptide maturation > mitochondrion > IMP inner mitochondrial membrane signal peptidase heterodimer > component IMP1 (4); Protein modification > targeting peptide maturation > mitochondrion > IMP inner mitochondrial membrane signal peptidase heterodimer > component IMP2 (1)
